Clusters of the STRING functional association network
Organism: Oryzias latipes

Mostly uncharacterized, incl. Neuralized, and Positive regulation of smoothened signaling pathway: txndc15, ankrd11, LOC101171274, aptx, rapsn, LOC101167550, fam43a, kiaa0556, ankrd34c, slc25a21, H2LZU3_ORYLA, LOC105356179, slc50a1, prr18, LOC101175243, LOC101162479, syngr3, tonsl, plekhf2, fam43b, LOC101167215, selenop, fam92a, ENSORLP00000026519, armc9, ENSORLP00000027449, LOC101166281, ENSORLP00000028276, ENSORLP00000028607, LOC101170514, ENSORLP00000029025, ENSORLP00000029419, c14h21orf91, LOC101170836, ENSORLP00000030121, LOC101175026, ENSORLP00000031358, nrros, C11orf98, ENSORLP00000032741, LOC101160468, crb3, ENSORLP00000034226, ENSORLP00000034281, ENSORLP00000035505, cby1, neurl1b, zmynd11, ANKRD34A, ENSORLP00000039929, casz1, LOC101171651, deaf1, ENSORLP00000041859, emsy, ENSORLP00000043162, LOC101165125, LOC101165146
Mostly uncharacterized, incl. Neuralized, and Positive regulation of smoothened signaling pathway: txndc15, ankrd11, LOC101171274, rapsn, fam43a, kiaa0556, ankrd34c, slc25a21, LOC105356179, prr18, LOC101175243, LOC101162479, syngr3, plekhf2, fam43b, LOC101167215, selenop, fam92a, ENSORLP00000026519, armc9, ENSORLP00000027449, LOC101166281, ENSORLP00000028276, ENSORLP00000028607, ENSORLP00000029025, ENSORLP00000029419, c14h21orf91, LOC101170836, LOC101175026, ENSORLP00000031358, C11orf98, ENSORLP00000032741, LOC101160468, crb3, ENSORLP00000034281, ENSORLP00000035505, cby1, neurl1b, ANKRD34A, ENSORLP00000039929, casz1, LOC101171651, ENSORLP00000041859, ENSORLP00000043162, LOC101165125, LOC101165146
Mostly uncharacterized, incl. Neuralized, and Positive regulation of smoothened signaling pathway: txndc15, ankrd11, LOC101171274, rapsn, fam43a, kiaa0556, ankrd34c, slc25a21, LOC105356179, prr18, LOC101175243, LOC101162479, syngr3, plekhf2, fam43b, LOC101167215, fam92a, ENSORLP00000026519, armc9, LOC101166281, ENSORLP00000028276, ENSORLP00000028607, ENSORLP00000029025, ENSORLP00000029419, c14h21orf91, LOC101175026, ENSORLP00000031358, ENSORLP00000032741, LOC101160468, crb3, ENSORLP00000035505, cby1, neurl1b, ANKRD34A, ENSORLP00000039929, casz1, LOC101171651, ENSORLP00000041859, ENSORLP00000043162, LOC101165146
Mixed, incl. Neuralized, and Positive regulation of smoothened signaling pathway: txndc15, ankrd11, LOC101171274, rapsn, fam43a, kiaa0556, ankrd34c, slc25a21, LOC105356179, prr18, LOC101175243, LOC101162479, syngr3, plekhf2, fam43b, LOC101167215, fam92a, ENSORLP00000026519, armc9, LOC101166281, ENSORLP00000028276, ENSORLP00000029025, ENSORLP00000029419, c14h21orf91, LOC101175026, ENSORLP00000032741, LOC101160468, crb3, ENSORLP00000035505, cby1, neurl1b, ANKRD34A, casz1, LOC101171651, LOC101165146
Mixed, incl. Neuralized, and Positive regulation of smoothened signaling pathway: txndc15, ankrd11, LOC101171274, rapsn, fam43a, kiaa0556, slc25a21, prr18, LOC101175243, LOC101162479, plekhf2, fam43b, fam92a, ENSORLP00000026519, armc9, LOC101166281, ENSORLP00000028276, ENSORLP00000029025, c14h21orf91, LOC101175026, ENSORLP00000032741, LOC101160468, crb3, ENSORLP00000035505, cby1, neurl1b, LOC101165146
Mixed, incl. Neuralized, and Proline-rich protein 18: LOC101171274, rapsn, fam43a, slc25a21, prr18, LOC101175243, LOC101162479, plekhf2, fam43b, LOC101166281, ENSORLP00000028276, ENSORLP00000029025, c14h21orf91, LOC101175026, ENSORLP00000032741, ENSORLP00000035505, neurl1b, LOC101165146
Mixed, incl. Neuralized, and Proline-rich protein 18: LOC101171274, rapsn, fam43a, slc25a21, prr18, LOC101175243, LOC101162479, plekhf2, fam43b, LOC101166281, c14h21orf91, ENSORLP00000032741, neurl1b
Mixed, incl. Domain in neuralized proteins, and Cerebral cortex neuron differentiation: LOC101171274, rapsn, slc25a21, LOC101166281, c14h21orf91, ENSORLP00000032741, neurl1b
Positive regulation of smoothened signaling pathway, and Floor plate development: txndc15, ankrd11, kiaa0556, fam92a, armc9, cby1
Ankyrin repeat domain-containing protein AN34A/B/C, and Synaptogyrin: ankrd34c, syngr3, LOC101167215, ANKRD34A, casz1
Mixed, incl. Cysteine rich repeat, and PT repeat: ENSORLP00000028607, ENSORLP00000031358, ENSORLP00000039929, ENSORLP00000041859, ENSORLP00000043162
Mixed, incl. PNK, FHA domain, and Transforming growth factor beta production: aptx, LOC101167550, H2LZU3_ORYLA, slc50a1, tonsl, LOC101170514, nrros, zmynd11, deaf1, emsy
Mixed, incl. PNK, FHA domain, and Transforming growth factor beta production: aptx, LOC101167550, tonsl, nrros, emsy
Mostly uncharacterized, incl. Morphogenesis of follicular epithelium, and Domain of unknown function DUF4585: LOC101173915, LOC101156838, H2LGT0_ORYLA, LOC101158462, cttnbp2, LOC101158280, LOC101164560, ENSORLP00000035579, LOC101174543, ENSORLP00000036670, LOC101165754
Mixed, incl. Morphogenesis of follicular epithelium, and Cortactin-binding protein-2: LOC101173915, LOC101156838, H2LGT0_ORYLA, LOC101158462, cttnbp2, LOC101174543
Mixed, incl. Domain of unknown function DUF4585, and Complement component C1q domain.: LOC101158280, LOC101164560, ENSORLP00000035579, ENSORLP00000036670, LOC101165754
Mixed, incl. Protein of unknown function DUF3504, and Protein Smaug, SAM domain: LOC101159485, LOC101160931, QRICH1, ccdc80, LOC101169105, slc43a1, LOC101164050, LOC101159356, pcdh18, LOC101165484, samd4a
Protein of unknown function DUF3504, and Protein Smaug, SAM domain: LOC101160931, QRICH1, ccdc80, LOC101164050, samd4a
Mixed, incl. Serine/threonine-protein kinase, Sbk1, and DNA double-strand break attachment to nuclear envelope: plcxd3, iffo2, tmem201, LOC101160856, LOC101164756, slain1, H2MIY7_ORYLA, MARCHF9, AGAP2, clstn2, LOC101155433, LOC101167795, LOC101174605, pof1b, LOC101155689, rgs7bp, LOC101174757, LOC101162842, rassf3, iffo1, TANC2, ARMC6, LOC101166581, LOC101160658, LOC101172110, tanc1
Mixed, incl. Serine/threonine-protein kinase, Sbk1, and Calsyntenin: plcxd3, tmem201, LOC101160856, LOC101164756, H2MIY7_ORYLA, AGAP2, clstn2, LOC101167795, LOC101155689, rgs7bp, LOC101174757, LOC101162842, rassf3, TANC2, ARMC6, LOC101166581, LOC101160658, LOC101172110, tanc1
Mixed, incl. Serine/threonine-protein kinase, Sbk1, and RGS7BP/RGS9BP family: plcxd3, LOC101160856, H2MIY7_ORYLA, AGAP2, LOC101167795, LOC101155689, rgs7bp, LOC101162842, rassf3, TANC2, ARMC6, LOC101160658, LOC101172110, tanc1
Mixed, incl. RGS7BP/RGS9BP family, and PI-PLC X domain-containing protein 1/2/3: plcxd3, rgs7bp, LOC101162842, rassf3, tanc1
Mixed, incl. Secretory granule localization, and MalT-like TPR region: AGAP2, LOC101167795, LOC101155689, TANC2, ARMC6
Calsyntenin, and Nuclear migration along microtubule: tmem201, LOC101164756, clstn2, LOC101174757, LOC101166581
DNA double-strand break attachment to nuclear envelope, and E3 ubiquitin-protein ligase MARCHF4/9/11: iffo2, slain1, MARCHF9, LOC101155433, LOC101174605, pof1b, iffo1
Mixed, incl. DDE transposase sub-family, and HAT, C-terminal dimerisation domain: LOC111946443, snx13, hepacam2, LOC101155951, efcab2, LOC101173631, mxra5, ENSORLP00000027021, vit, ENSORLP00000027239, ENSORLP00000028116, ENSORLP00000028201, LOC111947160, LOC101161191, ENSORLP00000031023, ENSORLP00000033390, ENSORLP00000033827, ENSORLP00000033873, LOC101172575, ENSORLP00000036833, LOC111946333, ENSORLP00000038168, ttll7, pgbd5, LOC111948922, ENSORLP00000039298, LOC101162175, ENSORLP00000040982, ENSORLP00000041108, ENSORLP00000042992, ENSORLP00000044377, ENSORLP00000044745, LOC144994400, fam193a
DDE transposase sub-family, and DNA integration: LOC111946443, snx13, hepacam2, LOC101155951, efcab2, LOC101173631, ENSORLP00000027239, ENSORLP00000028116, LOC111947160, LOC101161191, ENSORLP00000031023, ENSORLP00000033827, ENSORLP00000033873, LOC101172575, ENSORLP00000036833, LOC111946333, ENSORLP00000038168, ttll7, pgbd5, LOC111948922, ENSORLP00000039298, LOC101162175, ENSORLP00000041108, ENSORLP00000044377, ENSORLP00000044745, LOC144994400
DDE transposase sub-family, and Transposase activity: LOC111946443, snx13, hepacam2, LOC101155951, ENSORLP00000027239, ENSORLP00000028116, LOC111947160, LOC101161191, ENSORLP00000033873, LOC101172575, LOC111946333, ENSORLP00000038168, pgbd5, LOC111948922, ENSORLP00000039298, LOC101162175, ENSORLP00000044377, ENSORLP00000044745
DDE transposase sub-family, and Transposase activity: LOC111946443, LOC101155951, ENSORLP00000027239, ENSORLP00000033873, LOC101172575, LOC111946333, ENSORLP00000038168, pgbd5, ENSORLP00000039298, LOC101162175, ENSORLP00000044377, ENSORLP00000044745
Mixed, incl. Transposase activity, and Regulation of isomerase activity: LOC111946443, LOC101172575, pgbd5, ENSORLP00000039298, LOC101162175
Phox-associated domain, and DDE transposase sub-family: snx13, hepacam2, ENSORLP00000028116, LOC111947160, LOC101161191
Nuclear pore, and Postmitotic nuclear pore complex (NPC) reformation: snupn, H2LA82_ORYLA, nxf1, LOC101160693, tnpo1, ran, nup188, kpna4, ncoa5, nup214, nup58, nup155, kpna1, tpr, adgrb3, ahctf1, kpna3, nup153, aaas, LOC101165590, adgrd1, rangap1, ppil6, nup93, nup205, nup37, nup62, nup43, nup160, rcc1, kpnb1, nup50, xpot, ndc1, NUP54, ranbp1, adgrb1, ENSORLP00000029576, nxt2, tnpo3, nup85, nup133, ENSORLP00000033870, Lekr1, adgrb2, LOC101160447, LOC101169450, nup98, nup210, xpo5, ENSORLP00000040587, cse1l, ENSORLP00000043302, nup35, rae1, ENSORLP00000044162, nup107
Mixed, incl. Harbinger transposase-derived nuclease, animal, and Tubulin-tyrosine ligase family: efcab2, ENSORLP00000031023, ENSORLP00000033827, ENSORLP00000036833, ttll7
BED zinc finger, and FAM193 family: ENSORLP00000028201, ENSORLP00000033390, ENSORLP00000040982, ENSORLP00000042992, fam193a
Mostly uncharacterized, incl. Nucleolar protein 4 family, and Phosphate ion transmembrane transport: LOC101156795, SOGA1, H2LEM2_ORYLA, LOC101155847, raver1, H2LM32_ORYLA, ybx2, rnf26, LOC101162446, zbtb46, COL21A1, depdc1, slc37a4, H2MFB7_ORYLA, LOC101174833, LOC101170760, LOC101175566, LOC101159268, ABHD1, fam222b, LOC101160561, LOC111946868, LOC101170320, api5, epb41l2, acap1, nuak1, slc29a1, LOC101173722, LOC101169180, LOC101169856
Mostly uncharacterized, incl. Nucleolar protein 4 family, and Purine 5-nucleotidase: LOC101156795, SOGA1, LOC101155847, raver1, H2LM32_ORYLA, ybx2, LOC101162446, zbtb46, COL21A1, depdc1, LOC101174833, LOC101170760, LOC101175566, ABHD1, LOC101160561, LOC111946868, api5, epb41l2, acap1, nuak1, LOC101169180, LOC101169856
Mixed, incl. Nucleolar protein 4 family, and Domain of unknown function DUF4482: SOGA1, LOC101162446, zbtb46, COL21A1, LOC101174833, LOC101170760, LOC101175566, ABHD1, LOC111946868, epb41l2, LOC101169180, LOC101169856
Mixed, incl. UDP-galactose:glucosylceramide beta-1,4-galactosyltransferase activity, and AB hydrolase 4 family: LOC101162446, COL21A1, ABHD1, LOC111946868, epb41l2
Transport of the SLBP independent Mature mRNA, and Nuclear RNA export factor complex: H2LA82_ORYLA, nxf1, nup188, ncoa5, nup214, nup58, nup155, tpr, ahctf1, nup153, aaas, LOC101165590, nup93, nup205, nup37, nup62, nup43, nup160, nup50, ndc1, NUP54, nxt2, nup85, nup133, ENSORLP00000033870, LOC101160447, LOC101169450, nup98, nup210, ENSORLP00000040587, nup35, rae1, ENSORLP00000044162, nup107
Mixed, incl. Nucleolar protein 4 family, and Domain of unknown function DUF4482: SOGA1, LOC101174833, LOC101170760, LOC101175566, LOC101169180, LOC101169856
